# Bacterial invasion of epithelial cells - Eriocheir sinensis (Chinese mitten crab)
KEGG pathway esn05100
Organism: Eriocheir sinensis (Chinese mitten crab) (Eukaryotes > Animals > other Arthropods > Crustaceans)
Projected from a reference pathway through KEGG orthologs, so not all of it need apply to this organism.
Class: Human Diseases > Infectious disease: bacterial

Interactions and regulation (reference wiring, genes placed by orthology)
- Key: -> activation, -| inhibition, => induced expression, =| repressed expression, --- binding, -+- dissociation, ..> indirect effect, -/- lost interaction, ... state change.
- arm is linked to alpha-Cat (relation type not given)
- 127006172 [SRC]/127008273 [SRC] -> 127000029 [CTTN]
- 127000029 [CTTN] -> shi
- mys/127004963 [ITGB1]/127008470 [ITGB1] -> Ilk
- Pi3K21B/Pi3K92E -> 126990169 [CDC42]
- Crk -> 126984723 [DOCK1]/126993018 [DOCK1]
- 126984723 [DOCK1]/126993018 [DOCK1] -> 126983558 [RAC1] group (126983558 [RAC1], 126990168 [RAC1], 127001907 [RAC1], 127003528 [RAC1], 127010444 [RAC1])
- Ced-12 -> 126984723 [DOCK1]/126993018 [DOCK1]
- Arp2 group (Arp2, Arp3, Arpc5, Arpc4, Arpc1, Arpc2, 127007896 [ARPC3]) -> 126980432 [ACTB_G1] group (126980432 [ACTB_G1], 126980433 [ACTB_G1], 126980434 [ACTB_G1], 126980435 [ACTB_G1], 126980436 [ACTB_G1], 126980437 [ACTB_G1], 126980438 [ACTB_G1], 126980439 [ACTB_G1], 126980440 [ACTB_G1], 126980442 [ACTB_G1], 126980445 [ACTB_G1], 126980446 [ACTB_G1], 126980447 [ACTB_G1], 126980448 [ACTB_G1], 126980449 [ACTB_G1], 126980452 [ACTB_G1], 126980453 [ACTB_G1], 126980454 [ACTB_G1], 126986828 [ACTB_G1], 126986830 [ACTB_G1], 126986832 [ACTB_G1], 126987017 [ACTB_G1], 126987018 [ACTB_G1], 126992545 [ACTB_G1], 126992547 [ACTB_G1], 126992549 [ACTB_G1], 126992550 [ACTB_G1], 126992551 [ACTB_G1], 126992552 [ACTB_G1], 126992556 [ACTB_G1])
- Rho1 -> 126980432 [ACTB_G1] group
- 127000300 [VCL]/127000302 [VCL] -> 126980432 [ACTB_G1] group

Genes
- arm (127002778): armadillo segment polarity protein-like isoform X1 [K02105]
- alpha-Cat (127002893): catenin alpha-like isoform X1 [K05691]
- Pi3K21B (126990852): phosphatidylinositol 3-kinase regulatory subunit alpha-like isoform X1 [K02649]
- Pi3K92E (126996491): phosphatidylinositol 4,5-bisphosphate 3-kinase catalytic subunit delta isoform-like [K00922; EC 2.7.1.153]
- Crk (127005602): adapter molecule Crk-like isoform X1 [K04438]
- 126984723: dedicator of cytokinesis protein 1-like isoform X1 [K13708]
- 126993018: dedicator of cytokinesis protein 1-like isoform X1 [K13708]
- 126990169: uncharacterized protein LOC126990169 [K04393]
- 126983558: uncharacterized protein LOC126983558 isoform X1 [K04392]
- 126990168: uncharacterized protein LOC126990168 [K04392]
- 127001907: ras-related protein Rac1 [K04392]
- 127003528: ras-like GTP-binding protein RhoL [K04392]
- 127010444: ras-related C3 botulinum toxin substrate 1-like [K04392]
- Arp2 (127002056): actin-related protein 2-like [K17260]
- Arp3 (126985223): actin-related protein 3-like [K18584]
- Arpc1 (126994318): actin-related protein 2/3 complex subunit 1A-B-like [K05757]
- Arpc2 (126983251): probable actin-related protein 2/3 complex subunit 2 isoform X1 [K05758]
- 127007896: actin-related protein 2/3 complex subunit 3-like [K05756]
- Arpc4 (126980514): actin-related protein 2/3 complex subunit 4 isoform X1 [K05755]
- Arpc5 (126981332): actin-related protein 2/3 complex subunit 5-C-like [K05754]
- 126980432: actin, muscle-like [K05692]
- 126980433: actin-3, muscle-specific-like [K05692]
- 126980434: actin-3, muscle-specific-like [K05692]
- 126980435: actin-3, muscle-specific-like [K05692]
- 126980436: actin-3, muscle-specific-like [K05692]
- 126980437: actin, muscle-like [K05692]
- 126980438: actin, muscle-like [K05692]
- 126980439: actin, muscle-like [K05692]
- 126980440: actin, muscle-type A2-like [K05692]
- 126980442: actin, muscle-like [K05692]
- 126980445: actin, muscle-like [K05692]
- 126980446: actin-57B-like [K05692]
- 126980447: actin, muscle-like [K05692]
- 126980448: actin, muscle-like [K05692]
- 126980449: actin, muscle-like [K05692]
- 126980452: actin, muscle-like [K05692]
- 126980453: uncharacterized protein LOC126980453 [K05692]
- 126980454: actin-57B-like [K05692]
- 126986828: actin, clone 403 [K05692]
- 126986830: actin, clone 403-like [K05692]
- 126986832: actin, clone 403-like [K05692]
- 126987017: actin-3-like [K05692]
- 126987018: actin-2-like [K05692]
- 126992545: actin-3, muscle-specific-like [K05692]
- 126992547: actin, muscle-like isoform X1 [K05692]
- 126992549: actin-57B-like [K05692]
- 126992550: actin, muscle-like [K05692]
- 126992551: actin, muscle-like [K05692]
- 126992552: actin-57B-like [K05692]
- 126992556: actin-3, muscle-specific-like [K05692]
- 127002169: septin-1-like [K16942]
- 126999518: neuronal-specific septin-3-like [K16938]
- Septin2 (126983512): septin-2-like isoform X1 [K16939]
- 126991417: septin-2-like isoform X1 [K16939]
- Shc (126988147): SHC-transforming protein 1-like [K06279]
- shi (126984408): dynamin-like [K01528; EC 3.6.5.5]
- Chc (127003305): clathrin heavy chain 1-like isoform X1 [K04646]
- 126980779: caveolin-3-like isoform X1 [K12959]
- 127000029: src substrate cortactin-like isoform X1 [K06106]
- 127006172: tyrosine-protein kinase SRK2-like isoform X1 [K05704; EC 2.7.10.2]
- 127008273: tyrosine-protein kinase SRK3-like isoform X1 [K05704; EC 2.7.10.2]
- 127004963: integrin beta-PS-like isoform X1 [K05719]
- mys (127005128): integrin beta-PS-like isoform X1 [K05719]
- 127008470: uncharacterized protein LOC127008470 [K05719]
- Ilk (126996080): integrin-linked protein kinase homolog pat-4-like [K06272; EC 2.7.11.1]
- PolZ2 (126982647): mitotic spindle assembly checkpoint protein MAD2B-like [K13728]
- Ced-12 (126988048): engulfment and cell motility protein 2-like [K18985]
- Rho1 (126998456): ras-like GTP-binding protein RHO isoform X1 [K04513]
- 127000300: vinculin-like isoform X1 [K05700]
- 127000302: vinculin-like isoform X1 [K05700]
